Cofactor biosyntheses

Organism: Malus domestica
Source: Plant Reactome R-MDO-2867929

Inferred computationally, by protein orthology, from the curated rice pathway; names of forms and residue numbers follow that pathway's proteins.

Parent pathway: Metabolism and regulation
Contains the pathways:
- Ascorbate biosynthesis
- Biotin biosynthesis II
- Chlorophyll a biosynthesis I
- Chlorophyll a biosynthesis II
- Chlorophyll cycle
- Flavin biosynthesis
- Folate polyglutamylation I
- Folate polyglutamylation II
- Gamma-glutamyl cycle
- Glutathione biosynthesis
- Glutathione redox reactions I
- Glutathione redox reactions II
- Methylerythritol phosphate pathway
- NAD biosynthesis I (from aspartate)
- Pantothenate and coenzyme A biosynthesis III
- Pantothenate biosynthesis I
- Pantothenate biosynthesis II
- Pantothenate biosynthesis III
- Phylloquinone biosynthesis
- Pyridoxal 5'-phosphate biosynthesis
- Pyridoxal 5'-phosphate salvage pathway
- Pyridoxamine anabolism
- Tetrahydrofolate biosynthesis I
- Tetrahydrofolate biosynthesis II
- Tetrapyrrole biosynthesis I
- Thiamine biosynthesis
- Vitamin E biosynthesis

Genes (sub-pathways included) (152): GABA-T2, LOC103400148, LOC103400412, LOC103400677, LOC103401959, LOC103401972, LOC103402607, LOC103402624, LOC103402682, LOC103403026, LOC103403391, LOC103404143, LOC103404202, LOC103404410, LOC103404573, LOC103410030, LOC103410711, LOC103411161, LOC103411737, LOC103413028, LOC103413350, LOC103414721, LOC103415012, LOC103416056, LOC103418283, LOC103419767, LOC103420318, LOC103422491, LOC103422909, LOC103423833, LOC103424544, LOC103424694, LOC103425095, LOC103425596, LOC103425704, LOC103427171, LOC103429479, LOC103429744, LOC103431122, LOC103431826, LOC103432999, LOC103433731, LOC103434428, LOC103435383, LOC103435437, LOC103435496, LOC103435685, LOC103436029, LOC103437663, LOC103437717, LOC103437824, LOC103439167, LOC103439200, LOC103440709, LOC103441092, LOC103441443, LOC103441578, LOC103441653, LOC103442090, LOC103442142, LOC103442282, LOC103442327, LOC103443434, LOC103443500, LOC103443583, LOC103444130, LOC103444473, LOC103445227, LOC103445414, LOC103446277, LOC103446626, LOC103449390, LOC103449579, LOC103450672, LOC103450725, LOC103451442, LOC103451636, LOC103451865, LOC103451983, LOC103452435, LOC103452597, LOC103453843, LOC103454181, LOC103454744, LOC103454745, LOC103455216, LOC103455221, LOC103455938, LOC103455996, LOC103456002, LOC103456158, LOC103456323, LOC114819159, LOC114819420, LOC114820866, LOC114823885, LOC114824455, MD01G0023500, MD02G0199600, MD03G0126700, MD03G0133500, MD03G0201800, MD03G0210800, MD03G0219700, MD04G0133200, MD04G0171900, MD04G0192800, MD05G0053200, MD05G0053300, MD05G0059400, MD05G0092500, MD05G0117000, MD05G0117200, MD06G0020100, MD06G0065400, MD06G0065500, MD06G0065600, MD06G0111200, MD07G0068000, MD07G0116400, MD08G0029500, MD08G0208300, MD09G0128600, MD10G0059400, MD10G0068800, MD10G0096000, MD10G0119300, MD10G0218000, MD10G0281900, MD11G0236500, MD12G0061500, MD12G0188200, MD12G0188300, MD12G0201800, MD12G0206900, MD13G0027800, MD13G0138700, MD13G0155200, MD13G0177900, MD13G0227800, MD14G0024900, MD15G0026900, MD15G0054700, MD15G0362400, MD15G0376300, MD16G0069600, MD16G0156200, MD16G0156300, MD17G0112900, MD17G0118300, MD17G0128700, MD17G0208600